Xylan degradation in Colletotrichum trifolii

Class: Glycan degradation. Proteins placed by automatic annotation (unreviewed entries).

Other members. Genes: xynB-2 (CTRI78_v008761, A0A4R8R2A1), xlnA (CTRI78_v005582, A0A4R8REB9), bxlB (CTRI78_v005837, A0A4R8RH09), XYL1 (CTRI78_v004357, A0A4R8RH40)
